Tetrahydrofolate biosynthesis in Anaerococcus obesiensis

Class: Cofactor biosynthesis. Proteins placed by automatic annotation (unreviewed entries).

Other members. Genes: I6H46_04885 (A0A7T7USF5)
